Tricarboxylic acid cycle in Novacetimonas maltaceti

Class: Carbohydrate metabolism. Proteins placed by automatic annotation (unreviewed entries).

Sub-pathway: succinate from succinyl-CoA (ligase route)
Step 1 of 1: succinate--CoA ligase (ADP-forming) (EC 6.2.1.5); succinate--CoA ligase (GDP-forming) (EC 6.2.1.4). Genes: sucD (KMAL_02520, A0A2S3W575)
  succinate + ATP + CoA = succinyl-CoA + ADP + phosphate [RHEA:17661]
  GTP + succinate + CoA = succinyl-CoA + GDP + phosphate [RHEA:22120]
Step 1 of 1: succinate--CoA ligase (ADP-forming) (EC 6.2.1.5); succinate--CoA ligase (GDP-forming) (EC 6.2.1.4); malate--CoA ligase (EC 6.2.1.9). Genes: sucC (KMAL_02510, A0A2S3W536)
  succinate + ATP + CoA = succinyl-CoA + ADP + phosphate [RHEA:17661]
  GTP + succinate + CoA = succinyl-CoA + GDP + phosphate [RHEA:22120]
  (S)-malate + ATP + CoA = (S)-malyl-CoA + ADP + phosphate [RHEA:26193]

Sub-pathway: fumarate from succinate (eukaryal route)
Step 1 of 1: succinate dehydrogenase (EC 1.3.5.1). Genes: sdhB (KMAL_27270, A0A2S3VYE7), sdhA (KMAL_27260, A0A2S3VYG3)
  a quinone + succinate = fumarate + a quinol [RHEA:40523]

Sub-pathway: (S)-malate from fumarate
Step 1 of 1: fumarate hydratase (EC 4.2.1.2). Genes: fumC (KMAL_11220, A0A2S3W2V4)
  (S)-malate = fumarate + H2O [RHEA:12460]

Sub-pathway: oxaloacetate from (S)-malate (quinone route)
Step 1 of 1: malate dehydrogenase (quinone) (EC 1.1.5.4). Genes: mqo (KMAL_18860, A0A2S3W102)
  (S)-malate + a quinone = a quinol + oxaloacetate [RHEA:46012]

Sub-pathway: isocitrate from oxaloacetate
Step 1 of 2: citrate synthase (unknown stereospecificity) (EC 2.3.3.16); citrate (Si)-synthase (EC 2.3.3.1). Genes: aarA (KMAL_00410, A0A2S3W5R2)
  oxaloacetate + acetyl-CoA + H2O = citrate + CoA + H(+) [RHEA:16845]
Step 2 of 2: aconitate hydratase (EC 4.2.1.3); 2-methylisocitrate dehydratase (EC 4.2.1.99). Genes: acnA (KMAL_20890, A0A2S3W0E2)
  citrate = D-threo-isocitrate [RHEA:10336]
  (2S,3R)-3-hydroxybutane-1,2,3-tricarboxylate = 2-methyl-cis-aconitate + H2O [RHEA:17941]

Not placed at a step:
Other members. Genes: KMAL_27250 (A0A2S3VYD2)
